Organism: Physcomitrium patens
Source: MapMan bin assignment (MapMan store resource 542)

Factor (3):
pp3c18_6690v3.1, pp3c19_13580v3.1, pp3c22_14490v3.1

Factor (1):
pp3c3_10580v3.1

Factor (1):
pp3c8_11620v3.1

MapMan bin: Protein biosynthesis > ribosome biogenesis > small ribosomal subunit (SSU) > SSU processome > pre-40S ribosomal subunit nuclear assembly > UtpA module
Identifier: 17.1.3.2.1.2
Parent bin: Protein biosynthesis > ribosome biogenesis > small ribosomal subunit (SSU) > SSU processome > pre-40S ribosomal subunit nuclear assembly
Child terms with annotated genes: Protein biosynthesis > ribosome biogenesis > small ribosomal subunit (SSU) > SSU processome > pre-40S ribosomal subunit nuclear assembly > UtpA module > assembly factor (UTP4/PCN) (3); Protein biosynthesis > ribosome biogenesis > small ribosomal subunit (SSU) > SSU processome > pre-40S ribosomal subunit nuclear assembly > UtpA module > assembly factor (UTP10) (1); Protein biosynthesis > ribosome biogenesis > small ribosomal subunit (SSU) > SSU processome > pre-40S ribosomal subunit nuclear assembly > UtpA module > assembly factor (SWA1) (1)
